Organism: Rattus norvegicus

Inferred computationally, by protein orthology, from the curated human pathway; names of forms and residue numbers follow that pathway's proteins.

Steps:

(1) ERBB2 binds TKIs
TKIs (ERBB2) [cytosol] + ERBB2:ERBIN:HSP90:CDC37 [plasma membrane] -> ERBB2:TKIs:ERBIN:HSP90:CDC37 [plasma membrane]
Where:
  TKIs (ERBB2) = any of AEE788, AZ5104, Afatinib, CP-724714, CI-1033, Tykerb, HKI-272, Sapitinib, XL647
  AEE788 = AEE788 [Guide to Pharmacology:7643]
  AZ5104 = AZ5104 [Guide to Pharmacology:11580]
  Afatinib = afatinib [Guide to Pharmacology:5667]
  CP-724714 = CP-724714 [Guide to Pharmacology:7883]
  CI-1033 = canertinib [Guide to Pharmacology:5675]
  Tykerb = lapatinib [Guide to Pharmacology:5692]
  HKI-272 = neratinib [Guide to Pharmacology:5686]
  Sapitinib = sapitinib [Guide to Pharmacology:7717]
  XL647 = tesevatinib [Guide to Pharmacology:7944]
  ERBB2:ERBIN:HSP90:CDC37 = complex of Ghost homologue of ERBIN, HSP90, CDC37, ERBB2
  HSP90 = complex of 2 Hsp90aa1(2-732)
  CDC37 (as a complex) = complex of 2 CDC37
  ERBB2:TKIs:ERBIN:HSP90:CDC37 = complex of Ghost homologue of ERBIN, HSP90, ERBB2:TKIs, CDC37
  ERBB2:TKIs = complex of ERBB2, TKIs (ERBB2)
References, PMID: 12214266, 11278435, 17942920, 15374980, 15173008, 20145185, 15256466, 18408761, 28274957, 17575237

Members (3): Cdc37, Erbb2, Hsp90aa1

These steps make up the pathway: Drug-mediated inhibition of ERBB2 signaling
Reactome R-RNO-9652282

Part of: Signaling by ERBB2

References, PMID: 2566907, 29490608, 1350088, 15093539, 15374980, 18408761, 28274957, 18978815, 12214266, 11278435, 17942920, 15173008, 20145185, 15256466, 17575237